Biosynthesis of unsaturated fatty acids - Mycobacterium tuberculosis H37Rv
KEGG pathway mtv01040
Organism: Mycobacterium tuberculosis H37Rv (Prokaryotes > Bacteria > Actinomycetota > Mycobacterium)
Genes are placed on KEGG's reference pathway by orthology. The organism may not use every step.
Class: Metabolism > Lipid metabolism

## Reactions
- Palmitoyl-CoA => Hexadecanoic acid. Palmitoyl-CoA + H2O <=> CoA + Hexadecanoic acid (R01274, EC 3.1.2.20). Catalysed by acyl-CoA thioesterase II: RVBD_1618, RVBD_2605c.
- Octadecanoyl-[acyl-carrier protein] => Oleoyl-[acyl-carrier protein]. Octadecanoyl-[acyl-carrier protein] + 2 Reduced ferredoxin + Oxygen + 2 H+ <=> Oleoyl-[acyl-carrier protein] + 2 Oxidized ferredoxin + 2 H2O (R03370, EC 1.14.19.2). Catalysed by acyl-[acyl-carrier protein] desaturase: RVBD_0824c; acyl-[acyl-carrier protein] desaturase: RVBD_1094.
- Links Stearoyl-CoA and Oleoyl-CoA. Stearoyl-CoA + NADPH + H+ + Oxygen <=> Oleoyl-CoA + NADP+ + 2 H2O (R12048, EC 1.14.19.-). Catalysed by NADPH-dependent stearoyl-CoA 9-desaturase: RVBD_3229c; stearoyl-CoA 9-desaturase NADPH oxidoreductase: RVBD_3230c.
